A KEGG organism pathway
Organism: Pistricoccus aurantiacus (Prokaryotes > Bacteria > other Gammaproteobacteria > Pistricoccus)
Genes are placed on KEGG's reference pathway by orthology. The organism may not use every step.

Reaction sequence 1:
1) Sedoheptulose 7-phosphate <=> D-glycero-beta-D-manno-Heptose 7-phosphate (R05645, EC 5.3.1.28). Catalysed by D-sedoheptulose 7-phosphate isomerase: FGL86_14650.
2) D-glycero-beta-D-manno-Heptose 7-phosphate => D-glycero-beta-D-manno-Heptose 1,7-bisphosphate. ATP + D-glycero-beta-D-manno-Heptose 7-phosphate <=> ADP + D-glycero-beta-D-manno-Heptose 1,7-bisphosphate (R05646, EC 2.7.1.167). Catalysed by D-beta-D-heptose 7-phosphate kinase / D-beta-D-heptose 1-phosphate adenosyltransferase: hldE (FGL86_04360).
3) D-glycero-beta-D-manno-Heptose 1,7-bisphosphate => D-glycero-beta-D-manno-Heptose 1-phosphate. D-glycero-beta-D-manno-Heptose 1,7-bisphosphate + H2O <=> D-glycero-beta-D-manno-Heptose 1-phosphate + Orthophosphate (R05647, EC 3.1.3.82). Catalysed by D-glycero-D-manno-heptose 1,7-bisphosphate phosphatase: gmhB (FGL86_04290).
4) D-glycero-beta-D-manno-Heptose 1-phosphate => ADP-D-glycero-beta-D-manno-heptose. ATP + D-glycero-beta-D-manno-Heptose 1-phosphate <=> Diphosphate + ADP-D-glycero-beta-D-manno-heptose (R05644, EC 2.7.7.70). Catalysed by D-beta-D-heptose 7-phosphate kinase / D-beta-D-heptose 1-phosphate adenosyltransferase: hldE.
5) ADP-D-glycero-beta-D-manno-heptose <=> ADP-L-glycero-beta-D-manno-heptose (R05176, EC 5.1.3.20). Catalysed by ADP-L-glycero-D-manno-heptose 6-epimerase: rfaD (FGL86_04305).

Reaction sequence 2:
1) D-Ribulose 5-phosphate <=> D-Arabinose 5-phosphate. D-Arabinose 5-phosphate <=> D-Ribulose 5-phosphate (R01530, EC 5.3.1.13). Catalysed by arabinose-5-phosphate isomerase: FGL86_14760.
2) D-Arabinose 5-phosphate => 3-Deoxy-D-manno-octulosonate 8-phosphate. 3-Deoxy-D-manno-octulosonate 8-phosphate + Orthophosphate <=> Phosphoenolpyruvate + D-Arabinose 5-phosphate + H2O (R03254, EC 2.5.1.55). Catalysed by 2-dehydro-3-deoxyphosphooctonate aldolase (KDO 8-P synthase): kdsA (FGL86_01975).
3) 3-Deoxy-D-manno-octulosonate 8-phosphate => 3-Deoxy-D-manno-octulosonate. 3-Deoxy-D-manno-octulosonate 8-phosphate + H2O <=> 3-Deoxy-D-manno-octulosonate + Orthophosphate (R03350, EC 3.1.3.45). Catalysed by 3-deoxy-D-manno-octulosonate 8-phosphate phosphatase (KDO 8-P phosphatase): FGL86_14765.
4) 3-Deoxy-D-manno-octulosonate => CMP-3-deoxy-D-manno-octulosonate. CTP + 3-Deoxy-D-manno-octulosonate <=> Diphosphate + CMP-3-deoxy-D-manno-octulosonate (R03351, EC 2.7.7.38). Catalysed by 3-deoxy-manno-octulosonate cytidylyltransferase (CMP-KDO synthetase): kdsB (FGL86_14480).

Reaction sequence 3:
1) UDP-N-acetyl-alpha-D-glucosamine => UDP-N-acetyl-2-amino-2-deoxy-D-glucuronate. UDP-N-acetyl-alpha-D-glucosamine + 2 NAD+ + H2O <=> UDP-N-acetyl-2-amino-2-deoxy-D-glucuronate + 2 NADH + 2 H+ (R00421, EC 1.1.1.136). Catalysed by UDP-N-acetyl-D-glucosamine/UDP-N-acetyl-D-galactosamine dehydrogenase: tviB (FGL86_13840).
2) UDP-N-acetyl-2-amino-2-deoxy-D-glucuronate <=> UDP-N-acetyl-D-galactosaminuronic acid (R08706, EC 5.1.3.45). Catalysed by UDP-N-acetylglucosamine/UDP-N-acetyl-alpha-D-glucosaminouronate 4-epimerase: tviC (FGL86_13835).
3) From the substrate of step 1: UDP-N-acetyl-alpha-D-glucosamine <=> UDP-N-acetyl-D-galactosamine (R00418, EC 5.1.3.7). Catalysed by UDP-N-acetylglucosamine/UDP-N-acetyl-alpha-D-glucosaminouronate 4-epimerase: tviC.
4) UDP-N-acetyl-D-galactosamine => UDP-N-acetyl-D-galactosaminuronic acid. UDP-N-acetyl-D-galactosamine + 2 NAD+ + H2O <=> UDP-N-acetyl-D-galactosaminuronic acid + 2 NADH + 2 H+ (R06894, EC 1.1.1.-). Catalysed by UDP-N-acetyl-D-glucosamine/UDP-N-acetyl-D-galactosamine dehydrogenase: tviB.

Reaction sequence 4:
1) UDP-N-acetyl-alpha-D-glucosamine <=> UDP-N-acetyl-D-mannosamine (R00420, EC 5.1.3.14). Catalysed by UDP-N-acetylglucosamine 2-epimerase (non-hydrolysing): FGL86_11180.
2) UDP-N-acetyl-D-mannosamine => UDP-N-acetyl-D-mannosaminouronate. UDP-N-acetyl-D-mannosamine + 2 NAD+ + H2O <=> UDP-N-acetyl-D-mannosaminouronate + 2 NADH + 2 H+ (R03317, EC 1.1.1.336). Catalysed by UDP-N-acetyl-D-mannosaminuronic acid dehydrogenase: wecC (FGL86_11185).

Reaction sequence 5 (genes listed for only part of it):
1) Sedoheptulose 7-phosphate <=> D-glycero-alpha-D-manno-Heptose 7-phosphate (R09769, EC 5.3.1.28). Catalysed by D-sedoheptulose 7-phosphate isomerase: FGL86_14650.
2) D-glycero-alpha-D-manno-Heptose 7-phosphate => D-glycero-alpha-D-manno-Heptose 1,7-bisphosphate. Reaction R09770. No gene is listed for this step.
3) D-glycero-alpha-D-manno-Heptose 1,7-bisphosphate => D-glycero-alpha-D-manno-Heptose 1-phosphate. D-glycero-alpha-D-manno-Heptose 1,7-bisphosphate + H2O <=> D-glycero-alpha-D-manno-Heptose 1-phosphate + Orthophosphate (R09771, EC 3.1.3.83). Catalysed by D-glycero-D-manno-heptose 1,7-bisphosphate phosphatase: gmhB.
4) D-glycero-alpha-D-manno-Heptose 1-phosphate => GDP-D-glycero-alpha-D-manno-heptose. Reaction R09772. No gene is listed for this step.

Further reactions:
  UDP-N-acetyl-alpha-D-glucosamine => UDP-2-acetamido-2,6-dideoxy-beta-L-arabino-hexos-4-ulose. UDP-N-acetyl-alpha-D-glucosamine <=> UDP-2-acetamido-2,6-dideoxy-beta-L-arabino-hexos-4-ulose + H2O (R09697, EC 4.2.1.115). Catalysed by UDP-N-acetylglucosamine 4,6-dehydratase: pseB (FGL86_11200), pseB (FGL86_13940).
  UDP-N-acetyl-alpha-D-glucosamine => UDP-2-acetamido-4-dehydro-2,6-dideoxyglucose. UDP-N-acetyl-alpha-D-glucosamine <=> UDP-2-acetamido-4-dehydro-2,6-dideoxyglucose + H2O (R10266, EC 4.2.1.135). Catalysed by UDP-N-acetylglucosamine 4,6-dehydratase: FGL86_14015.
  UDP-glucose => UDP-glucuronate. UDP-glucose + H2O + 2 NAD+ <=> UDP-glucuronate + 2 NADH + 2 H+ (R00286, EC 1.1.1.22). Catalysed by UDPglucose 6-dehydrogenase: FGL86_13330, FGL86_13795.
  Pseudaminic acid => CMP-pseudaminic acid. Pseudaminic acid + CTP <=> CMP-pseudaminic acid + Diphosphate (R09843, EC 2.7.7.81). Catalysed by pseudaminic acid cytidylyltransferase: pseF (FGL86_11220), pseF (FGL86_13920).
  D-Glucose 1-phosphate <=> CDP-glucose. CTP + D-Glucose 1-phosphate <=> Diphosphate + CDP-glucose (R00956, EC 2.7.7.33). Catalysed by glucose-1-phosphate cytidylyltransferase: rfbF (FGL86_11130).
  CDP-4-dehydro-6-deoxy-D-glucose => CDP-4-dehydro-3,6-dideoxy-D-glucose. CDP-4-dehydro-3,6-dideoxy-D-glucose + NAD+ + H2O <=> CDP-4-dehydro-6-deoxy-D-glucose + NADH + H+ (R03391, EC 1.17.1.1). Catalysed by CDP-4-dehydro-6-deoxyglucose reductase, E3: FGL86_06740.
  CDP-4-dehydro-6-deoxy-D-glucose => CDP-4-dehydro-3,6-dideoxy-D-glucose. CDP-4-dehydro-3,6-dideoxy-D-glucose + NADP+ + H2O <=> CDP-4-dehydro-6-deoxy-D-glucose + NADPH + H+ (R03392, EC 1.17.1.1). Catalysed by CDP-4-dehydro-6-deoxyglucose reductase, E3: FGL86_06740.
  dTDP-4-oxo-6-deoxy-D-glucose <=> dTDP-4-dehydro-beta-L-rhamnose (R06514, EC 5.1.3.13). Catalysed by dTDP-4-dehydrorhamnose 3,5-epimerase: rfbC (FGL86_11120).
  dTDP-4-dehydro-beta-L-rhamnose => dTDP-L-rhamnose. dTDP-L-rhamnose + NADP+ <=> dTDP-4-dehydro-beta-L-rhamnose + NADPH + H+ (R02777, EC 1.1.1.133). Catalysed by dTDP-4-dehydrorhamnose reductase: FGL86_02315.
  D-Mannose 1-phosphate <=> GDP-mannose. GTP + D-Mannose 1-phosphate <=> Diphosphate + GDP-mannose (R00885, EC 2.7.7.13). Catalysed by mannose-1-phosphate guanylyltransferase / mannose-6-phosphate isomerase: FGL86_08960.
  D-Glucose 1-phosphate <=> UDP-glucose. UTP + D-Glucose 1-phosphate <=> Diphosphate + UDP-glucose (R00289, EC 2.7.7.9). Catalysed by UTP--glucose-1-phosphate uridylyltransferase: galU (FGL86_13325).
  N-Acetyl-alpha-D-glucosamine 1-phosphate => UDP-N-acetyl-alpha-D-glucosamine. UTP + N-Acetyl-alpha-D-glucosamine 1-phosphate <=> Diphosphate + UDP-N-acetyl-alpha-D-glucosamine (R00416, EC 2.7.7.23). Catalysed by bifunctional UDP-N-acetylglucosamine pyrophosphorylase / glucosamine-1-phosphate N-acetyltransferase: glmU (FGL86_04080).

The pathway described above: O-Antigen nucleotide sugar biosynthesis - Pistricoccus aurantiacus
KEGG pathway paur00541
Class: Metabolism > Glycan biosynthesis and metabolism

Modules complete in this genome:
  CMP-KDO biosynthesis, ribulose-5P => CMP-KDO (M00063)
  ADP-LDmanHep biosynthesis, sedoheptulose-7P => ADP-LDmanHep (M00064)
  UDP-GalNAcA biosynthesis, UDP-GlcNAc => UDP-GalNAcA (M01036)
  UDP-ManNAcA biosynthesis, UDP-GlcNAc => UDP-ManNAcA (M01014)
